(S)-allantoin degradation in Georgenia yuyongxinii

Class: Nitrogen metabolism. Proteins placed by automatic annotation (unreviewed entries).

Sub-pathway: (S)-ureidoglycolate from allantoate (aminidohydrolase route)
Step 1 of 1: allantoicase (EC 3.5.3.4). Genes: alc (FJ693_18295, A0A552WKJ3)
  allantoate + H2O = (S)-ureidoglycolate + urea [RHEA:11016]
